Regulon: LOC107412324 targets
Species: Ziziphus jujuba
Database: PlantRegMap
Product: cell division cycle 5-like protein
Method: promoter motif matches that lie in conserved elements or pass the FunTFBS conservation filter

Targets with a functional binding site (FunTFBS) (13):
LOC107420838, LOC107406940, LOC107407582, LOC107426741, LOC107420460, LOC107407063, LOC107416367, LOC107407612, LOC107404277, LOC107413459, LOC107426723, LOC107431740, LOC107404256

Targets with a motif in a conserved element (119):
LOC107417613, LOC107412575, LOC107427638, TRNAP-CGG, LOC107425173, LOC107429840, LOC107416871, LOC107406101, LOC107415419, LOC107413162, LOC107407057, TRNAK-UUU, LOC107426713, LOC107405913, LOC107432113, LOC107413157, LOC107434162, LOC107424687, LOC107410831, LOC107415164, LOC107411716, LOC107415348, LOC107418892, LOC107428233, TRNAF-GAA,
LOC107434052, TRNAM-CAU, LOC107413137, LOC107427351, LOC107405525, LOC107418971, LOC107419087, LOC107424846, LOC107430803, LOC107406955, LOC107412463, LOC107420820, LOC107412598, LOC107432388, LOC107404760, LOC107415091, LOC107420923, LOC107435791, LOC107423601, LOC107413748, LOC107424393, LOC107413609, LOC107433327, LOC107405329, LOC107428431,
LOC107412819, LOC107410710, LOC107426202, LOC107434964, LOC107425729, LOC107411548, LOC107429184, LOC107417007, LOC107428410, LOC107430407, LOC107431503, LOC107412237, LOC107403537, LOC107427525, LOC107414154, LOC107419572, LOC107431099, TRNAA-AGC, LOC107434260, LOC107425761, LOC107435941, LOC107423099, LOC107419842, LOC107409513, LOC107411890,
TRNAI-UAU, TRNAE-UUC, LOC107422595, LOC107416107, LOC107421275, LOC107422376, LOC107419012, LOC107430583, LOC107432976, LOC107414472, LOC107423610, LOC107430939, LOC107415549, LOC107431887, LOC107410488, LOC107406480, LOC107416779, LOC107412220, LOC107419813, LOC107427154, LOC107420606, LOC107426171, LOC107428412, LOC107415732, TRNAT-UGU,
LOC107414676, LOC107412524, LOC107421674, LOC107425762, LOC107405760, LOC107405117, LOC107407147, LOC107411301, LOC107432053, LOC107419329, LOC107425107, LOC107415174, LOC107426999, LOC107416737, LOC107434053, LOC107406096, LOC107425164, LOC107422582, LOC107425511
